# Zpz_sc00747.1.g00070.1.sm.mk targets (part 1 of 2)

Organism: Zoysia pacifica
Source: PlantRegMap

Genes with the motif in their promoter (1707):
Zpz_sc00384.1.g00050.1.sm.mk, Zpz_sc01238.1.g00090.1.am.mkhc, Zpz_sc01615.1.g00070.1.am.mk, Zpz_sc02970.1.g00010.1.am.mk, Zpz_sc05490.1.g00010.1.am.mk, Zpz_sc00045.1.g00740.1.am.mk, Zpz_sc01152.1.g00010.1.sm.mkhc, Zpz_sc02777.1.g00050.1.sm.mk, Zpz_sc00155.1.g00520.1.am.mkhc, Zpz_sc00948.1.g00100.1.am.mk, Zpz_sc00568.1.g00180.1.am.mk, Zpz_sc01952.1.g00120.1.am.mk, Zpz_sc01080.1.g00170.1.sm.mkhc, Zpz_sc02446.1.g00140.1.am.mk, Zpz_sc01008.1.g00150.1.am.mk, Zpz_sc00557.1.g00130.1.sm.mk, Zpz_sc04174.1.g00040.1.sm.mk, Zpz_sc01421.1.g00170.1.am.mk, Zpz_sc00535.1.g00330.1.am.mk, Zpz_sc04283.1.g00020.1.am.mk, Zpz_sc00209.1.g00440.1.sm.mkhc, Zpz_sc05026.1.g00020.1.sm.mkhc, Zpz_sc00086.1.g00260.1.am.mk, Zpz_sc01171.1.g00080.1.am.mkhc, Zpz_sc03004.1.g00060.1.am.mk,
Zpz_sc00194.1.g00080.1.sm.mk, Zpz_sc00641.1.g00040.1.sm.mk, Zpz_sc00662.1.g00030.1.am.mk, Zpz_sc00225.1.g00120.1.sm.mkhc, Zpz_sc00360.1.g00320.1.am.mk, Zpz_sc01928.1.g00050.1.sm.mk, Zpz_sc00140.1.g00020.1.am.mk, Zpz_sc00097.1.g00810.1.am.mk, Zpz_sc00001.1.g03100.1.am.mk, Zpz_sc00310.1.g00420.1.am.mk, Zpz_sc02950.1.g00010.1.am.mk, Zpz_sc00797.1.g00150.1.sm.mk, Zpz_sc02232.1.g00050.1.am.mk, Zpz_sc01486.1.g00080.1.am.mk, Zpz_sc00091.1.g00280.1.sm.mk, Zpz_sc03635.1.g00020.1.am.mk, Zpz_sc00838.1.g00160.1.sm.mk, Zpz_sc01365.1.g00110.1.am.mk, Zpz_sc03028.1.g00030.1.am.mk, Zpz_sc09933.1.g00010.1.am.mk, Zpz_sc00361.1.g00390.1.am.mkhc, Zpz_sc01717.1.g00150.1.sm.mkhc, Zpz_sc00015.1.g00060.1.sm.mkhc, Zpz_sc01306.1.g00020.1.am.mk, Zpz_sc00480.1.g00130.1.am.mk,
Zpz_sc04544.1.g00010.1.am.mk, Zpz_sc00221.1.g00010.1.am.mk, Zpz_sc00027.1.g00260.1.sm.mkhc, Zpz_sc00029.1.g00200.1.am.mk, Zpz_sc02768.1.g00030.1.am.mk, Zpz_sc00543.1.g00270.1.am.mk, Zpz_sc03751.1.g00030.1.sm.mk, Zpz_sc00013.1.g00320.1.am.mk, Zpz_sc00146.1.g00470.1.am.mk, Zpz_sc00277.1.g00100.1.sm.mkhc, Zpz_sc00029.1.g00830.1.sm.mk, Zpz_sc01578.1.g00080.1.am.mk, Zpz_sc05122.1.g00010.1.am.mk, Zpz_sc03267.1.g00040.1.am.mk, Zpz_sc02384.1.g00040.1.am.mk, Zpz_sc00375.1.g00450.1.sm.mk, Zpz_sc00179.1.g00050.1.sm.mk, Zpz_sc00001.1.g01990.1.sm.mk, Zpz_sc00140.1.g00470.1.sm.mkhc, Zpz_sc03459.1.g00010.1.sm.mkhc, Zpz_sc01038.1.g00070.1.am.mk, Zpz_sc02340.1.g00050.1.am.mk, Zpz_sc03187.1.g00090.1.am.mk, Zpz_sc06750.1.g00010.1.sm.mk, Zpz_sc00381.1.g00300.1.am.mkhc,
Zpz_sc00341.1.g00220.1.sm.mk, Zpz_sc00928.1.g00030.1.am.mk, Zpz_sc01033.1.g00180.1.sm.mk, Zpz_sc00053.1.g00540.1.sm.mkhc, Zpz_sc01799.1.g00090.1.am.mk, Zpz_sc01293.1.g00080.1.sm.mkhc, Zpz_sc00517.1.g00290.1.sm.mkhc, Zpz_sc00002.1.g00200.1.es.mkhc, Zpz_sc05251.1.g00010.1.am.mk, Zpz_sc01507.1.g00120.1.sm.mkhc, Zpz_sc00907.1.g00100.1.sm.mk, Zpz_sc00368.1.g00100.1.am.mkhc, Zpz_sc00054.1.g00350.1.am.mk, Zpz_sc00721.1.g00130.1.am.mk, Zpz_sc00353.1.g00120.1.am.mk, Zpz_sc02741.1.g00010.1.am.mk, Zpz_sc01278.1.g00140.1.sm.mk, Zpz_sc01143.1.g00140.1.sm.mk, Zpz_sc01712.1.g00090.1.am.mkhc, Zpz_sc02090.1.g00030.1.sm.mkhc, Zpz_sc00899.1.g00220.1.am.mk, Zpz_sc02982.1.g00040.1.am.mk, Zpz_sc03988.1.g00060.1.am.mkhc, Zpz_sc00962.1.g00150.1.am.mk, Zpz_sc00132.1.g00240.1.am.mk,
Zpz_sc00058.1.g00870.1.sm.mkhc, Zpz_sc01065.1.g00100.1.am.mk, Zpz_sc04065.1.g00020.1.sm.mkhc, Zpz_sc02413.1.g00080.1.am.mk, Zpz_sc03476.1.g00020.1.am.mk, Zpz_sc02768.1.g00020.1.am.mkhc, Zpz_sc04365.1.g00010.1.sm.mk, Zpz_sc00938.1.g00040.1.am.mk, Zpz_sc05486.1.g00020.1.am.mk, Zpz_sc02114.1.g00040.1.am.mk, Zpz_sc06285.1.g00010.1.am.mk, Zpz_sc05671.1.g00010.1.am.mkhc, Zpz_sc00365.1.g00390.1.sm.mkhc, Zpz_sc00002.1.g00520.1.am.mk, Zpz_sc01702.1.g00090.1.sm.mk, Zpz_sc00588.1.g00040.1.sm.mkhc, Zpz_sc00235.1.g00180.1.am.mk, Zpz_sc00278.1.g00370.1.am.mk, Zpz_sc00424.1.g00080.1.am.mk, Zpz_sc00411.1.g00130.1.am.mk, Zpz_sc01694.1.g00180.1.sm.mkhc, Zpz_sc00462.1.g00010.1.am.mk, Zpz_sc03813.1.g00030.1.am.mk, Zpz_sc02126.1.g00020.1.sm.mk, Zpz_sc00889.1.g00030.1.sm.mk,
Zpz_sc01683.1.g00080.1.sm.mkhc, Zpz_sc00944.1.g00150.1.sm.mkhc, Zpz_sc01034.1.g00120.1.am.mkhc, Zpz_sc05361.1.g00010.1.am.mk, Zpz_sc01453.1.g00060.1.sm.mkhc, Zpz_sc00007.1.g00910.1.sm.mk, Zpz_sc01405.1.g00160.1.sm.mk, Zpz_sc01112.1.g00190.1.sm.mkhc, Zpz_sc01382.1.g00040.1.am.mk, Zpz_sc00027.1.g00410.1.am.mk, Zpz_sc00737.1.g00060.1.am.mk, Zpz_sc00315.1.g00340.1.sm.mk, Zpz_sc00011.1.g00100.1.am.mk, Zpz_sc00523.1.g00130.1.am.mk, Zpz_sc02482.1.g00020.1.es.mkhc, Zpz_sc01280.1.g00100.1.sm.mkhc, Zpz_sc00476.1.g00390.1.am.mk, Zpz_sc01346.1.g00160.1.am.mk, Zpz_sc00119.1.g00560.1.am.mk, Zpz_sc02296.1.g00020.1.am.mk, Zpz_sc06750.1.g00020.1.sm.mkhc, Zpz_sc04612.1.g00010.1.am.mk, Zpz_sc01621.1.g00140.1.am.mk, Zpz_sc04091.1.g00020.1.sm.mk, Zpz_sc00357.1.g00240.1.am.mk,
Zpz_sc00877.1.g00050.1.am.mk, Zpz_sc01454.1.g00010.1.sm.mkhc, Zpz_sc07045.1.g00010.1.am.mk, Zpz_sc00869.1.g00050.1.am.mk, Zpz_sc00959.1.g00090.1.am.mk, Zpz_sc01531.1.g00060.1.sm.mkhc, Zpz_sc01325.1.g00070.1.am.mkhc, Zpz_sc02021.1.g00010.1.am.mk, Zpz_sc00151.1.g00040.1.am.mk, Zpz_sc00016.1.g00150.1.sm.mk, Zpz_sc01160.1.g00050.1.am.mkhc, Zpz_sc00083.1.g00300.1.am.mk, Zpz_sc01868.1.g00090.1.sm.mk, Zpz_sc00141.1.g00390.1.am.mk, Zpz_sc00149.1.g00030.1.sm.mk, Zpz_sc02048.1.g00030.1.am.mk, Zpz_sc05447.1.g00010.1.am.mk, Zpz_sc04428.1.g00010.1.sm.mk, Zpz_sc01313.1.g00090.1.am.mk, Zpz_sc00117.1.g00430.1.am.mk, Zpz_sc02282.1.g00030.1.sm.mk, Zpz_sc07406.1.g00010.1.am.mk, Zpz_sc00139.1.g00130.1.sm.mk, Zpz_sc00108.1.g00140.1.am.mk, Zpz_sc00576.1.g00070.1.am.mk,
Zpz_sc01273.1.g00090.1.am.mk, Zpz_sc02996.1.g00030.1.am.mk, Zpz_sc01057.1.g00160.1.sm.mk, Zpz_sc00493.1.g00080.1.am.mk, Zpz_sc05969.1.g00020.1.sm.mk, Zpz_sc00020.1.g00430.1.am.mk, Zpz_sc01263.1.g00150.1.am.mk, Zpz_sc01749.1.g00010.1.am.mk, Zpz_sc02817.1.g00030.1.am.mk, Zpz_sc00283.1.g00240.1.sm.mk, Zpz_sc02988.1.g00030.1.am.mk, Zpz_sc03337.1.g00060.1.sm.mkhc, Zpz_sc04358.1.g00010.1.am.mk, Zpz_sc01499.1.g00030.1.am.mk, Zpz_sc03840.1.g00010.1.am.mk, Zpz_sc00848.1.g00060.1.am.mk, Zpz_sc00210.1.g00020.1.am.mk, Zpz_sc00347.1.g00220.1.am.mk, Zpz_sc00148.1.g00680.1.sm.mk, Zpz_sc02036.1.g00010.1.am.mk, Zpz_sc00141.1.g00180.1.am.mk, Zpz_sc02830.1.g00060.1.am.mk, Zpz_sc04194.1.g00010.1.am.mk, Zpz_sc02148.1.g00080.1.sm.mk, Zpz_sc00082.1.g00190.1.am.mk,
Zpz_sc00154.1.g00240.1.am.mk, Zpz_sc00294.1.g00280.1.am.mk, Zpz_sc01524.1.g00150.1.am.mk, Zpz_sc00007.1.g00530.1.sm.mk, Zpz_sc00018.1.g00470.1.am.mk, Zpz_sc03035.1.g00030.1.am.mk, Zpz_sc00030.1.g01010.1.am.mk, Zpz_sc03250.1.g00020.1.am.mk, Zpz_sc01987.1.g00050.1.am.mk, Zpz_sc00772.1.g00270.1.am.mkhc, Zpz_sc00018.1.g00100.1.am.mk, Zpz_sc00047.1.g00230.1.sm.mkhc, Zpz_sc00244.1.g00180.1.am.mk, Zpz_sc00040.1.g00600.1.am.mk, Zpz_sc00235.1.g00460.1.am.mkhc, Zpz_sc00072.1.g00390.1.am.mk, Zpz_sc00502.1.g00070.1.am.mk, Zpz_sc01056.1.g00190.1.sm.mk, Zpz_sc00107.1.g00510.1.sm.mk, Zpz_sc00154.1.g00010.1.am.mk, Zpz_sc01330.1.g00040.1.am.mk, Zpz_sc02688.1.g00030.1.sm.mk, Zpz_sc01331.1.g00050.1.sm.mkhc, Zpz_sc04281.1.g00010.1.am.mk, Zpz_sc00139.1.g00290.1.sm.mk,
Zpz_sc01893.1.g00080.1.am.mk, Zpz_sc00029.1.g00370.1.sm.mkhc, Zpz_sc00016.1.g01550.1.am.mk, Zpz_sc00692.1.g00060.1.am.mkhc, Zpz_sc02934.1.g00020.1.am.mk, Zpz_sc03645.1.g00010.1.sm.mk, Zpz_sc00304.1.g00310.1.am.mk, Zpz_sc04147.1.g00010.1.sm.mkhc, Zpz_sc00769.1.g00200.1.sm.mk, Zpz_sc00562.1.g00320.1.am.mk, Zpz_sc00344.1.g00390.1.am.mk, Zpz_sc04375.1.g00020.1.sm.mk, Zpz_sc01148.1.g00110.1.am.mkhc, Zpz_sc03319.1.g00100.1.am.mk, Zpz_sc03271.1.g00040.1.am.mk, Zpz_sc01279.1.g00120.1.am.mk, Zpz_sc00165.1.g00110.1.sm.mkhc, Zpz_sc01194.1.g00190.1.am.mk, Zpz_sc04893.1.g00020.1.am.mk, Zpz_sc01085.1.g00050.1.sm.mkhc, Zpz_sc00189.1.g00040.1.sm.mkhc, Zpz_sc04464.1.g00040.1.sm.mkhc, Zpz_sc00410.1.g00030.1.sm.mk, Zpz_sc01009.1.g00030.1.am.mk, Zpz_sc01105.1.g00030.1.sm.mk,
Zpz_sc03841.1.g00020.1.am.mk, Zpz_sc01802.1.g00060.1.sm.mkhc, Zpz_sc01827.1.g00160.1.am.mk, Zpz_sc00859.1.g00220.1.am.mk, Zpz_sc00423.1.g00200.1.am.mk, Zpz_sc01890.1.g00070.1.am.mk, Zpz_sc00235.1.g00120.1.sm.mkhc, Zpz_sc02117.1.g00040.1.am.mk, Zpz_sc00058.1.g00830.1.sm.mkhc, Zpz_sc00234.1.g00040.1.am.mkhc, Zpz_sc00802.1.g00190.1.am.mk, Zpz_sc02232.1.g00130.1.am.mk, Zpz_sc01090.1.g00100.1.am.mk, Zpz_sc03090.1.g00020.1.sm.mkhc, Zpz_sc01169.1.g00060.1.am.mk, Zpz_sc00859.1.g00130.1.sm.mk, Zpz_sc02121.1.g00110.1.sm.mk, Zpz_sc03711.1.g00040.1.am.mk, Zpz_sc00171.1.g00460.1.am.mk, Zpz_sc00699.1.g00130.1.am.mk, Zpz_sc01581.1.g00090.1.sm.mk, Zpz_sc01238.1.g00100.1.am.mk, Zpz_sc01619.1.g00100.1.am.mk, Zpz_sc01168.1.g00040.1.am.mk, Zpz_sc01435.1.g00070.1.sm.mk,
Zpz_sc00330.1.g00130.1.am.mk, Zpz_sc02309.1.g00050.1.sm.mkhc, Zpz_sc00773.1.g00040.1.am.mk, Zpz_sc00041.1.g00430.1.sm.mkhc, Zpz_sc02346.1.g00060.1.am.mkhc, Zpz_sc00548.1.g00200.1.am.mk, Zpz_sc02368.1.g00130.1.am.mk, Zpz_sc02682.1.g00010.1.sm.mk, Zpz_sc00315.1.g00200.1.am.mkhc, Zpz_sc02769.1.g00050.1.es.mkhc, Zpz_sc02112.1.g00150.1.sm.mkhc, Zpz_sc00342.1.g00080.1.sm.mk, Zpz_sc00156.1.g00010.1.sm.mk, Zpz_sc01188.1.g00150.1.am.mk, Zpz_sc01914.1.g00030.1.sm.mkhc, Zpz_sc00986.1.g00140.1.sm.mk, Zpz_sc00094.1.g00300.1.am.mk, Zpz_sc04172.1.g00010.1.sm.mk, Zpz_sc00693.1.g00020.1.am.mkhc, Zpz_sc00499.1.g00220.1.am.mk, Zpz_sc00032.1.g00250.1.sm.mk, Zpz_sc05917.1.g00010.1.am.mk, Zpz_sc00046.1.g00220.1.sm.mk, Zpz_sc01116.1.g00050.1.am.mk, Zpz_sc00485.1.g00140.1.am.mk,
Zpz_sc01946.1.g00040.1.sm.mkhc, Zpz_sc00689.1.g00020.1.am.mkhc, Zpz_sc00063.1.g00210.1.am.mk, Zpz_sc02084.1.g00040.1.sm.mkhc, Zpz_sc04772.1.g00010.1.am.mk, Zpz_sc04519.1.g00020.1.am.mk, Zpz_sc02730.1.g00080.1.sm.mk, Zpz_sc00453.1.g00350.1.am.mk, Zpz_sc03280.1.g00050.1.am.mk, Zpz_sc01606.1.g00160.1.am.mk, Zpz_sc00938.1.g00080.1.am.mkhc, Zpz_sc04861.1.g00010.1.am.mkhc, Zpz_sc00579.1.g00170.1.am.mk, Zpz_sc01020.1.g00040.1.sm.mkhc, Zpz_sc00015.1.g01030.1.sm.mkhc, Zpz_sc04374.1.g00040.1.am.mk, Zpz_sc00496.1.g00110.1.am.mk, Zpz_sc00035.1.g00370.1.sm.mkhc, Zpz_sc00197.1.g00410.1.sm.mk, Zpz_sc00777.1.g00130.1.sm.mkhc, Zpz_sc00395.1.g00100.1.sm.mkhc, Zpz_sc01092.1.g00150.1.sm.mkhc, Zpz_sc02489.1.g00040.1.am.mk, Zpz_sc02764.1.g00020.1.am.mk, Zpz_sc00210.1.g00300.1.am.mk,
Zpz_sc01989.1.g00070.1.am.mk, Zpz_sc00370.1.g00050.1.am.mk, Zpz_sc00566.1.g00080.1.am.mk, Zpz_sc01066.1.g00130.1.am.mk, Zpz_sc00220.1.g00190.1.sm.mk, Zpz_sc00799.1.g00070.1.sm.mk, Zpz_sc02052.1.g00100.1.am.mk, Zpz_sc01794.1.g00020.1.am.mk, Zpz_sc02874.1.g00060.1.sm.mkhc, Zpz_sc00210.1.g00040.1.sm.mk, Zpz_sc00157.1.g00180.1.sm.mk, Zpz_sc00032.1.g00660.1.am.mk, Zpz_sc00903.1.g00220.1.sm.mkhc, Zpz_sc02017.1.g00030.1.am.mk, Zpz_sc04852.1.g00020.1.am.mkhc, Zpz_sc00403.1.g00280.1.am.mk, Zpz_sc04644.1.g00020.1.am.mk, Zpz_sc00838.1.g00030.1.sm.mk, Zpz_sc01305.1.g00190.1.sm.mk, Zpz_sc00971.1.g00050.1.am.mk, Zpz_sc01144.1.g00130.1.am.mk, Zpz_sc01115.1.g00230.1.sm.mk, Zpz_sc00797.1.g00070.1.es.mkhc, Zpz_sc00302.1.g00170.1.am.mk, Zpz_sc01578.1.g00090.1.sm.mk,
Zpz_sc03073.1.g00030.1.am.mk, Zpz_sc00009.1.g00100.1.sm.mk, Zpz_sc01553.1.g00060.1.sm.mk, Zpz_sc04696.1.g00020.1.sm.mk, Zpz_sc04947.1.g00010.1.am.mk, Zpz_sc00586.1.g00210.1.am.mkhc, Zpz_sc02413.1.g00050.1.am.mk, Zpz_sc00016.1.g00960.1.am.mk, Zpz_sc03823.1.g00030.1.am.mk, Zpz_sc04492.1.g00030.1.am.mk, Zpz_sc02644.1.g00060.1.am.mk, Zpz_sc00194.1.g00060.1.am.mk, Zpz_sc00639.1.g00060.1.am.mk, Zpz_sc04320.1.g00020.1.sm.mk, Zpz_sc00629.1.g00160.1.am.mkhc, Zpz_sc00002.1.g00650.1.sm.mk, Zpz_sc00431.1.g00050.1.am.mk, Zpz_sc00063.1.g00330.1.am.mk, Zpz_sc00393.1.g00130.1.sm.mk, Zpz_sc00061.1.g00350.1.am.mk, Zpz_sc00435.1.g00500.1.sm.mkhc, Zpz_sc00270.1.g00060.1.am.mk, Zpz_sc00175.1.g00490.1.am.mk, Zpz_sc00134.1.g00090.1.am.mk, Zpz_sc02716.1.g00050.1.am.mk,
Zpz_sc02551.1.g00040.1.am.mk, Zpz_sc00699.1.g00120.1.sm.mkhc, Zpz_sc03464.1.g00010.1.am.mk, Zpz_sc00859.1.g00100.1.am.mk, Zpz_sc00024.1.g00660.1.am.mk, Zpz_sc00087.1.g00380.1.am.mk, Zpz_sc00016.1.g01110.1.sm.mk, Zpz_sc00317.1.g00120.1.am.mk, Zpz_sc00228.1.g00200.1.sm.mkhc, Zpz_sc00110.1.g00510.1.am.mk, Zpz_sc04236.1.g00060.1.am.mk, Zpz_sc00665.1.g00030.1.am.mkhc, Zpz_sc00091.1.g00640.1.am.mk, Zpz_sc02033.1.g00050.1.sm.mk, Zpz_sc04024.1.g00040.1.am.mk, Zpz_sc01648.1.g00010.1.am.mk, Zpz_sc00341.1.g00330.1.am.mk, Zpz_sc01823.1.g00040.1.sm.mkhc, Zpz_sc00471.1.g00080.1.sm.mk, Zpz_sc00765.1.g00120.1.am.mk, Zpz_sc06328.1.g00010.1.am.mk, Zpz_sc00288.1.g00030.1.am.mk, Zpz_sc02830.1.g00020.1.sm.mkhc, Zpz_sc00418.1.g00240.1.am.mkhc, Zpz_sc04374.1.g00030.1.am.mk,
Zpz_sc00556.1.g00060.1.sm.mk, Zpz_sc00269.1.g00040.1.am.mkhc, Zpz_sc00607.1.g00280.1.am.mk, Zpz_sc00007.1.g00930.1.sm.mk, Zpz_sc06949.1.g00010.1.es.mkhc, Zpz_sc00284.1.g00280.1.es.mkhc, Zpz_sc01429.1.g00180.1.am.mkhc, Zpz_sc00235.1.g00360.1.sm.mk, Zpz_sc00811.1.g00120.1.sm.mk, Zpz_sc02957.1.g00010.1.am.mk, Zpz_sc02655.1.g00090.1.sm.mkhc, Zpz_sc02799.1.g00050.1.sm.mk, Zpz_sc05040.1.g00030.1.sm.mk, Zpz_sc00143.1.g00080.1.am.mkhc, Zpz_sc01135.1.g00070.1.sm.mk, Zpz_sc00462.1.g00170.1.am.mk, Zpz_sc05089.1.g00010.1.sm.mkhc, Zpz_sc00438.1.g00300.1.am.mk, Zpz_sc00600.1.g00070.1.am.mk, Zpz_sc02833.1.g00040.1.am.mk, Zpz_sc00104.1.g00030.1.sm.mkhc, Zpz_sc00835.1.g00170.1.sm.mkhc, Zpz_sc02363.1.g00060.1.sm.mkhc, Zpz_sc00640.1.g00030.1.sm.mk, Zpz_sc03959.1.g00040.1.sm.mkhc,
Zpz_sc06109.1.g00010.1.am.mk, Zpz_sc01913.1.g00050.1.sm.mk, Zpz_sc00206.1.g00280.1.am.mk, Zpz_sc02157.1.g00050.1.am.mk, Zpz_sc01296.1.g00180.1.sm.mkhc, Zpz_sc01736.1.g00140.1.am.mk, Zpz_sc02019.1.g00050.1.sm.mk, Zpz_sc01185.1.g00250.1.sm.mk, Zpz_sc00088.1.g00410.1.am.mk, Zpz_sc00427.1.g00070.1.sm.mk, Zpz_sc02036.1.g00020.1.sm.mk, Zpz_sc00943.1.g00160.1.sm.mkhc, Zpz_sc00590.1.g00100.1.am.mk, Zpz_sc00150.1.g00070.1.am.mkhc, Zpz_sc01039.1.g00130.1.am.mk, Zpz_sc00176.1.g00100.1.sm.mk, Zpz_sc03019.1.g00020.1.sm.mk, Zpz_sc00121.1.g00160.1.sm.mk, Zpz_sc01927.1.g00080.1.am.mkhc, Zpz_sc02937.1.g00090.1.sm.mkhc, Zpz_sc01094.1.g00110.1.sm.mk, Zpz_sc01571.1.g00020.1.sm.mkhc, Zpz_sc01008.1.g00200.1.am.mk, Zpz_sc00080.1.g00210.1.sm.mkhc, Zpz_sc01059.1.g00080.1.sm.mk,
Zpz_sc04480.1.g00020.1.am.mk, Zpz_sc00404.1.g00080.1.sm.mkhc, Zpz_sc03370.1.g00010.1.am.mk, Zpz_sc00001.1.g03400.1.am.mk, Zpz_sc00232.1.g00090.1.sm.mk, Zpz_sc00466.1.g00250.1.am.mk, Zpz_sc01086.1.g00150.1.sm.mk, Zpz_sc02165.1.g00090.1.sm.mk, Zpz_sc00996.1.g00080.1.am.mk, Zpz_sc04196.1.g00010.1.am.mk, Zpz_sc00363.1.g00320.1.am.mk, Zpz_sc00166.1.g00180.1.am.mk, Zpz_sc01582.1.g00060.1.am.mk, Zpz_sc00563.1.g00010.1.sm.mk, Zpz_sc01728.1.g00090.1.am.mk, Zpz_sc00060.1.g00390.1.am.mk, Zpz_sc00042.1.g00180.1.am.mk, Zpz_sc00377.1.g00340.1.es.mkhc, Zpz_sc02719.1.g00050.1.am.mk, Zpz_sc01644.1.g00090.1.sm.mkhc, Zpz_sc03645.1.g00020.1.am.mk, Zpz_sc00181.1.g00070.1.am.mk, Zpz_sc03118.1.g00040.1.sm.mkhc, Zpz_sc01811.1.g00150.1.am.mk, Zpz_sc00321.1.g00230.1.sm.mk,
Zpz_sc00244.1.g00130.1.am.mk, Zpz_sc00675.1.g00070.1.sm.mk, Zpz_sc00660.1.g00280.1.sm.mkhc, Zpz_sc00134.1.g00560.1.am.mk, Zpz_sc00482.1.g00190.1.am.mkhc, Zpz_sc00045.1.g00140.1.am.mk, Zpz_sc01349.1.g00090.1.am.mk, Zpz_sc00133.1.g00150.1.am.mk, Zpz_sc00272.1.g00100.1.am.mk, Zpz_sc00892.1.g00230.1.sm.mk, Zpz_sc03592.1.g00020.1.am.mk, Zpz_sc00005.1.g00190.1.am.mk, Zpz_sc03074.1.g00070.1.sm.mkhc, Zpz_sc02572.1.g00030.1.am.mk, Zpz_sc02374.1.g00040.1.am.mk, Zpz_sc03260.1.g00050.1.sm.mkhc, Zpz_sc00756.1.g00020.1.am.mk, Zpz_sc00208.1.g00130.1.sm.mk, Zpz_sc00054.1.g00130.1.sm.mkhc, Zpz_sc00835.1.g00310.1.am.mk, Zpz_sc01270.1.g00050.1.sm.mk, Zpz_sc04109.1.g00020.1.am.mk, Zpz_sc01350.1.g00010.1.am.mk, Zpz_sc00683.1.g00040.1.am.mk, Zpz_sc00155.1.g00080.1.am.mk,
Zpz_sc01541.1.g00090.1.am.mk, Zpz_sc02537.1.g00050.1.am.mk, Zpz_sc00174.1.g00270.1.am.mk, Zpz_sc01318.1.g00070.1.am.mk, Zpz_sc00383.1.g00050.1.am.mk, Zpz_sc00127.1.g00690.1.am.mk, Zpz_sc01289.1.g00060.1.am.mk, Zpz_sc00776.1.g00070.1.am.mk, Zpz_sc00717.1.g00170.1.am.mk, Zpz_sc01012.1.g00090.1.sm.mk, Zpz_sc02362.1.g00110.1.am.mk, Zpz_sc03201.1.g00030.1.am.mk, Zpz_sc00342.1.g00050.1.sm.mk, Zpz_sc01515.1.g00080.1.am.mk, Zpz_sc01866.1.g00070.1.am.mk, Zpz_sc01836.1.g00010.1.sm.mkhc, Zpz_sc03320.1.g00040.1.am.mk, Zpz_sc01210.1.g00090.1.sm.mk, Zpz_sc03737.1.g00010.1.am.mk, Zpz_sc00448.1.g00280.1.am.mk, Zpz_sc00130.1.g00230.1.am.mk, Zpz_sc00091.1.g00270.1.sm.mkhc, Zpz_sc00058.1.g00650.1.sm.mk, Zpz_sc00546.1.g00140.1.am.mk, Zpz_sc01745.1.g00010.1.sm.mkhc,
Zpz_sc01194.1.g00120.1.sm.mk, Zpz_sc00131.1.g00190.1.am.mk, Zpz_sc01451.1.g00140.1.am.mk, Zpz_sc00070.1.g00040.1.am.mk, Zpz_sc00040.1.g00060.1.am.mk, Zpz_sc02411.1.g00010.1.am.mk, Zpz_sc01945.1.g00020.1.sm.mkhc, Zpz_sc00164.1.g00350.1.am.mk, Zpz_sc00733.1.g00200.1.am.mk, Zpz_sc00152.1.g00230.1.am.mk, Zpz_sc02619.1.g00080.1.am.mk, Zpz_sc01857.1.g00140.1.am.mk, Zpz_sc00024.1.g00060.1.am.mk, Zpz_sc00182.1.g00030.1.sm.mkhc, Zpz_sc00821.1.g00060.1.am.mkhc, Zpz_sc01223.1.g00120.1.am.mkhc, Zpz_sc00003.1.g00830.1.sm.mk, Zpz_sc02395.1.g00130.1.sm.mk, Zpz_sc02380.1.g00040.1.am.mk, Zpz_sc01045.1.g00050.1.sm.mk, Zpz_sc00453.1.g00270.1.am.mk, Zpz_sc00403.1.g00270.1.am.mk, Zpz_sc01377.1.g00100.1.sm.mk, Zpz_sc00167.1.g00210.1.am.mk, Zpz_sc00156.1.g00030.1.sm.mk,
Zpz_sc00410.1.g00020.1.es.mkhc, Zpz_sc02066.1.g00030.1.am.mk, Zpz_sc00905.1.g00040.1.am.mk, Zpz_sc07825.1.g00010.1.sm.mk, Zpz_sc00290.1.g00100.1.am.mk, Zpz_sc00001.1.g03180.1.am.mk, Zpz_sc02336.1.g00020.1.sm.mkhc, Zpz_sc04860.1.g00010.1.am.mk, Zpz_sc00029.1.g00800.1.am.mk, Zpz_sc02095.1.g00170.1.sm.mk, Zpz_sc01285.1.g00070.1.sm.mk, Zpz_sc02296.1.g00030.1.am.mk, Zpz_sc00042.1.g00470.1.am.mk, Zpz_sc01056.1.g00180.1.sm.mkhc, Zpz_sc01420.1.g00020.1.am.mk, Zpz_sc00945.1.g00180.1.am.mk, Zpz_sc04051.1.g00050.1.am.mk, Zpz_sc00693.1.g00040.1.am.mk, Zpz_sc00242.1.g00430.1.am.mk, Zpz_sc01757.1.g00050.1.am.mk, Zpz_sc02291.1.g00020.1.sm.mkhc, Zpz_sc01975.1.g00010.1.am.mk, Zpz_sc01084.1.g00180.1.am.mk, Zpz_sc00037.1.g00090.1.am.mk, Zpz_sc00168.1.g00680.1.am.mk,
Zpz_sc04109.1.g00030.1.am.mk, Zpz_sc03466.1.g00040.1.am.mk, Zpz_sc08080.1.g00010.1.sm.mk, Zpz_sc00017.1.g00960.1.am.mk, Zpz_sc04211.1.g00020.1.am.mk, Zpz_sc01077.1.g00020.1.am.mkhc, Zpz_sc03146.1.g00010.1.am.mk, Zpz_sc00512.1.g00160.1.am.mk, Zpz_sc00102.1.g00170.1.sm.mkhc, Zpz_sc00273.1.g00100.1.am.mk, Zpz_sc00091.1.g00760.1.am.mk, Zpz_sc04328.1.g00010.1.am.mk, Zpz_sc03483.1.g00010.1.am.mk, Zpz_sc00482.1.g00200.1.am.mk, Zpz_sc01505.1.g00060.1.sm.mkhc, Zpz_sc00019.1.g00520.1.am.mk, Zpz_sc01241.1.g00230.1.am.mk, Zpz_sc01077.1.g00010.1.sm.mkhc, Zpz_sc01358.1.g00070.1.am.mk, Zpz_sc01279.1.g00010.1.am.mk, Zpz_sc00030.1.g00740.1.am.mk, Zpz_sc01772.1.g00070.1.am.mk, Zpz_sc00650.1.g00160.1.am.mk, Zpz_sc00232.1.g00230.1.am.mk, Zpz_sc01133.1.g00060.1.am.mk,
Zpz_sc05969.1.g00010.1.am.mk, Zpz_sc00141.1.g00220.1.am.mk, Zpz_sc02201.1.g00040.1.am.mk, Zpz_sc00153.1.g00100.1.am.mk, Zpz_sc00008.1.g00700.1.am.mkhc, Zpz_sc00546.1.g00220.1.sm.mkhc, Zpz_sc01695.1.g00040.1.am.mk, Zpz_sc01548.1.g00030.1.am.mk, Zpz_sc00708.1.g00190.1.am.mkhc, Zpz_sc00151.1.g00050.1.am.mk, Zpz_sc00079.1.g00640.1.am.mk, Zpz_sc01178.1.g00020.1.sm.mkhc, Zpz_sc00478.1.g00080.1.am.mk, Zpz_sc03924.1.g00010.1.am.mk, Zpz_sc00630.1.g00060.1.am.mk, Zpz_sc01483.1.g00100.1.sm.mk, Zpz_sc00404.1.g00190.1.am.mk, Zpz_sc00017.1.g00950.1.am.mk, Zpz_sc00615.1.g00100.1.sm.mk, Zpz_sc00261.1.g00180.1.am.mk, Zpz_sc00167.1.g00300.1.am.mk, Zpz_sc00280.1.g00100.1.am.mk, Zpz_sc00875.1.g00190.1.am.mk, Zpz_sc00833.1.g00100.1.am.mk, Zpz_sc02475.1.g00010.1.am.mk,
Zpz_sc01282.1.g00240.1.am.mk, Zpz_sc03152.1.g00080.1.sm.mk, Zpz_sc01387.1.g00200.1.sm.mkhc, Zpz_sc00629.1.g00070.1.am.mk, Zpz_sc00585.1.g00110.1.am.mk, Zpz_sc02565.1.g00020.1.sm.mk, Zpz_sc04733.1.g00010.1.am.mk, Zpz_sc01884.1.g00130.1.sm.mk, Zpz_sc01257.1.g00040.1.sm.mk, Zpz_sc06702.1.g00010.1.am.mk, Zpz_sc02235.1.g00100.1.sm.mk, Zpz_sc01920.1.g00010.1.am.mk, Zpz_sc00991.1.g00030.1.am.mk, Zpz_sc01663.1.g00170.1.am.mk, Zpz_sc00946.1.g00180.1.sm.mkhc, Zpz_sc01739.1.g00020.1.sm.mkhc, Zpz_sc01147.1.g00240.1.am.mk, Zpz_sc00812.1.g00070.1.sm.mk, Zpz_sc01057.1.g00090.1.sm.mk, Zpz_sc00298.1.g00110.1.am.mk, Zpz_sc00289.1.g00250.1.am.mk, Zpz_sc04629.1.g00040.1.am.mk, Zpz_sc01333.1.g00070.1.am.mk, Zpz_sc03213.1.g00050.1.am.mk, Zpz_sc01489.1.g00130.1.sm.mk,
Zpz_sc00462.1.g00050.1.sm.mkhc, Zpz_sc00016.1.g00940.1.sm.mkhc, Zpz_sc02132.1.g00030.1.am.mk, Zpz_sc00129.1.g00130.1.am.mk, Zpz_sc00024.1.g00240.1.sm.mk, Zpz_sc00435.1.g00050.1.sm.mkhc, Zpz_sc01884.1.g00120.1.am.mk, Zpz_sc00140.1.g00580.1.sm.mkhc, Zpz_sc02758.1.g00010.1.am.mk, Zpz_sc00241.1.g00300.1.am.mk, Zpz_sc01115.1.g00260.1.sm.mk, Zpz_sc00733.1.g00130.1.am.mkhc, Zpz_sc01091.1.g00030.1.am.mk, Zpz_sc00291.1.g00080.1.sm.mkhc, Zpz_sc00072.1.g00300.1.am.mk, Zpz_sc02553.1.g00010.1.sm.mkhc, Zpz_sc03932.1.g00060.1.sm.mk, Zpz_sc00728.1.g00070.1.am.mk, Zpz_sc00046.1.g00580.1.sm.mkhc, Zpz_sc01226.1.g00050.1.am.mk, Zpz_sc00358.1.g00010.1.am.mk, Zpz_sc02201.1.g00060.1.am.mk, Zpz_sc01344.1.g00030.1.am.mkhc, Zpz_sc00120.1.g00180.1.am.mk, Zpz_sc00140.1.g00480.1.am.mk,
Zpz_sc00193.1.g00090.1.sm.mk, Zpz_sc00134.1.g00250.1.am.mk, Zpz_sc05615.1.g00010.1.am.mk, Zpz_sc00494.1.g00010.1.sm.mk, Zpz_sc00060.1.g00320.1.am.mk, Zpz_sc00033.1.g00690.1.sm.mk, Zpz_sc00832.1.g00100.1.am.mk, Zpz_sc00200.1.g00370.1.am.mk, Zpz_sc00284.1.g00010.1.am.mk, Zpz_sc02890.1.g00040.1.am.mk, Zpz_sc05793.1.g00010.1.am.mk, Zpz_sc00629.1.g00270.1.am.mk, Zpz_sc03546.1.g00060.1.am.mk, Zpz_sc01879.1.g00060.1.am.mk, Zpz_sc01823.1.g00050.1.am.mk, Zpz_sc00515.1.g00110.1.am.mk, Zpz_sc00916.1.g00120.1.am.mkhc, Zpz_sc00764.1.g00040.1.sm.mkhc, Zpz_sc02222.1.g00060.1.sm.mkhc, Zpz_sc04418.1.g00020.1.sm.mkhc, Zpz_sc01740.1.g00040.1.sm.mk, Zpz_sc01301.1.g00100.1.am.mk, Zpz_sc02003.1.g00140.1.sm.mk, Zpz_sc01311.1.g00060.1.am.mk, Zpz_sc00200.1.g00320.1.sm.mkhc,
Zpz_sc00915.1.g00180.1.sm.mkhc, Zpz_sc01659.1.g00060.1.am.mk, Zpz_sc00665.1.g00320.1.am.mk, Zpz_sc04050.1.g00070.1.am.mk, Zpz_sc04063.1.g00030.1.am.mk, Zpz_sc01753.1.g00050.1.sm.mkhc, Zpz_sc01027.1.g00260.1.am.mk, Zpz_sc00272.1.g00010.1.am.mk, Zpz_sc03481.1.g00040.1.sm.mk, Zpz_sc01811.1.g00140.1.am.mk, Zpz_sc03291.1.g00040.1.am.mk, Zpz_sc01240.1.g00030.1.am.mk, Zpz_sc02144.1.g00020.1.am.mk, Zpz_sc00627.1.g00280.1.am.mk, Zpz_sc01774.1.g00060.1.sm.mkhc, Zpz_sc04836.1.g00010.1.am.mk, Zpz_sc02240.1.g00110.1.sm.mk, Zpz_sc02839.1.g00040.1.am.mk, Zpz_sc00785.1.g00110.1.am.mk, Zpz_sc08914.1.g00010.1.am.mk, Zpz_sc03743.1.g00020.1.sm.mk, Zpz_sc01876.1.g00050.1.am.mkhc, Zpz_sc00365.1.g00220.1.am.mkhc, Zpz_sc01105.1.g00190.1.sm.mk, Zpz_sc00940.1.g00100.1.sm.mkhc,
Zpz_sc01272.1.g00230.1.am.mk, Zpz_sc04544.1.g00020.1.am.mk, Zpz_sc00401.1.g00090.1.sm.mkhc, Zpz_sc00029.1.g00440.1.sm.mkhc, Zpz_sc00235.1.g00470.1.am.mk, Zpz_sc01036.1.g00110.1.am.mk, Zpz_sc02093.1.g00060.1.sm.mk, Zpz_sc01642.1.g00140.1.sm.mk, Zpz_sc00047.1.g00540.1.am.mk, Zpz_sc00218.1.g00240.1.am.mk, Zpz_sc02391.1.g00090.1.am.mk, Zpz_sc00141.1.g00400.1.am.mk, Zpz_sc00894.1.g00020.1.sm.mk, Zpz_sc02786.1.g00040.1.sm.mk, Zpz_sc01212.1.g00040.1.sm.mkhc, Zpz_sc00440.1.g00070.1.am.mk, Zpz_sc00496.1.g00100.1.am.mk, Zpz_sc05872.1.g00010.1.am.mk, Zpz_sc02333.1.g00070.1.sm.mk, Zpz_sc00460.1.g00200.1.sm.mk, Zpz_sc01330.1.g00190.1.am.mk, Zpz_sc02105.1.g00010.1.am.mk, Zpz_sc00060.1.g00310.1.am.mkhc, Zpz_sc00013.1.g00940.1.am.mk, Zpz_sc00270.1.g00010.1.sm.mkhc,
Zpz_sc02144.1.g00050.1.am.mk, Zpz_sc01198.1.g00010.1.am.mk, Zpz_sc04903.1.g00010.1.sm.mk, Zpz_sc00621.1.g00150.1.am.mk, Zpz_sc01667.1.g00080.1.sm.mk, Zpz_sc00379.1.g00330.1.am.mk, Zpz_sc00409.1.g00060.1.am.mk, Zpz_sc00998.1.g00110.1.am.mk, Zpz_sc00769.1.g00030.1.am.mkhc, Zpz_sc00852.1.g00100.1.am.mk, Zpz_sc00516.1.g00140.1.am.mk, Zpz_sc00212.1.g00210.1.am.mk, Zpz_sc02689.1.g00010.1.am.mk, Zpz_sc00095.1.g00330.1.sm.mkhc, Zpz_sc00167.1.g00010.1.am.mk, Zpz_sc01104.1.g00020.1.am.mk, Zpz_sc00800.1.g00020.1.sm.mkhc, Zpz_sc01893.1.g00070.1.am.mk, Zpz_sc00020.1.g01050.1.am.mk, Zpz_sc02215.1.g00030.1.am.mk, Zpz_sc00491.1.g00240.1.am.mk, Zpz_sc00180.1.g00130.1.am.mk, Zpz_sc01542.1.g00040.1.am.mk, Zpz_sc00007.1.g01150.1.sm.mk, Zpz_sc01124.1.g00010.1.sm.mk,
Zpz_sc02332.1.g00010.1.sm.mk, Zpz_sc01524.1.g00120.1.am.mk, Zpz_sc03338.1.g00010.1.am.mk, Zpz_sc01705.1.g00030.1.sm.mk, Zpz_sc01779.1.g00040.1.sm.mkhc, Zpz_sc03211.1.g00020.1.sm.mkhc, Zpz_sc03263.1.g00050.1.am.mk, Zpz_sc01021.1.g00020.1.am.mk, Zpz_sc03949.1.g00050.1.am.mk, Zpz_sc01330.1.g00130.1.sm.mk, Zpz_sc00032.1.g00030.1.es.mkhc, Zpz_sc01396.1.g00050.1.am.mk, Zpz_sc00596.1.g00320.1.am.mk, Zpz_sc00034.1.g00730.1.sm.mkhc, Zpz_sc00034.1.g00760.1.am.mk, Zpz_sc00622.1.g00110.1.am.mk, Zpz_sc00141.1.g00470.1.am.mk, Zpz_sc01912.1.g00050.1.sm.mkhc, Zpz_sc00266.1.g00410.1.sm.mkhc, Zpz_sc03415.1.g00030.1.sm.mk, Zpz_sc00623.1.g00130.1.am.mk, Zpz_sc00696.1.g00150.1.am.mk, Zpz_sc04026.1.g00020.1.sm.mk, Zpz_sc03769.1.g00060.1.am.mkhc, Zpz_sc00459.1.g00010.1.am.mk,
Zpz_sc00196.1.g00490.1.sm.mk, Zpz_sc03543.1.g00030.1.am.mk, Zpz_sc02010.1.g00090.1.am.mk, Zpz_sc00802.1.g00200.1.am.mk, Zpz_sc01946.1.g00090.1.sm.mkhc, Zpz_sc02173.1.g00160.1.am.mk, Zpz_sc01990.1.g00070.1.am.mkhc, Zpz_sc02090.1.g00040.1.sm.mkhc, Zpz_sc00139.1.g00080.1.am.mk, Zpz_sc00004.1.g01460.1.am.mk, Zpz_sc01284.1.g00090.1.sm.mkhc, Zpz_sc00049.1.g00100.1.sm.mkhc, Zpz_sc00291.1.g00270.1.am.mk, Zpz_sc00506.1.g00160.1.sm.mkhc, Zpz_sc01123.1.g00060.1.am.mk, Zpz_sc00233.1.g00230.1.am.mkhc, Zpz_sc00294.1.g00220.1.am.mk, Zpz_sc02424.1.g00060.1.am.mk, Zpz_sc02126.1.g00110.1.am.mk, Zpz_sc06106.1.g00030.1.am.mk, Zpz_sc00067.1.g00300.1.sm.mkhc, Zpz_sc04492.1.g00020.1.am.mk, Zpz_sc01521.1.g00070.1.sm.mkhc, Zpz_sc01226.1.g00150.1.am.mk, Zpz_sc01094.1.g00070.1.am.mk,
Zpz_sc02864.1.g00030.1.sm.mk, Zpz_sc00890.1.g00030.1.sm.mkhc, Zpz_sc05278.1.g00030.1.sm.mk, Zpz_sc02358.1.g00030.1.sm.mk, Zpz_sc00161.1.g00620.1.am.mk, Zpz_sc01693.1.g00080.1.am.mk, Zpz_sc00196.1.g00250.1.sm.mk, Zpz_sc00514.1.g00160.1.sm.mk, Zpz_sc00621.1.g00270.1.am.mk, Zpz_sc03037.1.g00030.1.sm.mk, Zpz_sc00403.1.g00370.1.am.mk, Zpz_sc00281.1.g00440.1.am.mk, Zpz_sc00589.1.g00100.1.am.mkhc, Zpz_sc03909.1.g00020.1.am.mk, Zpz_sc00002.1.g01750.1.am.mk, Zpz_sc00944.1.g00070.1.sm.mk, Zpz_sc00244.1.g00010.1.am.mk, Zpz_sc00948.1.g00050.1.sm.mkhc, Zpz_sc03881.1.g00020.1.am.mkhc, Zpz_sc04947.1.g00030.1.sm.mk, Zpz_sc00701.1.g00020.1.sm.mk, Zpz_sc02306.1.g00020.1.am.mk, Zpz_sc01652.1.g00080.1.sm.mk, Zpz_sc01826.1.g00130.1.am.mk, Zpz_sc01391.1.g00060.1.sm.mk,
Zpz_sc01268.1.g00030.1.am.mk, Zpz_sc03415.1.g00020.1.sm.mkhc, Zpz_sc00041.1.g00180.1.sm.mkhc, Zpz_sc00298.1.g00390.1.sm.mkhc, Zpz_sc00810.1.g00010.1.sm.mkhc, Zpz_sc03448.1.g00110.1.sm.mk, Zpz_sc00004.1.g00440.1.am.mk, Zpz_sc00676.1.g00130.1.am.mk, Zpz_sc00638.1.g00070.1.am.mkhc, Zpz_sc04145.1.g00050.1.am.mk, Zpz_sc04239.1.g00020.1.am.mk, Zpz_sc01454.1.g00210.1.am.mk, Zpz_sc00236.1.g00320.1.sm.mkhc, Zpz_sc04799.1.g00010.1.am.mk, Zpz_sc00780.1.g00360.1.am.mk, Zpz_sc01042.1.g00310.1.sm.mk, Zpz_sc00026.1.g00460.1.sm.mkhc, Zpz_sc04092.1.g00010.1.am.mk, Zpz_sc01422.1.g00150.1.am.mk, Zpz_sc03890.1.g00020.1.am.mk, Zpz_sc01175.1.g00120.1.sm.mk, Zpz_sc02264.1.g00040.1.sm.mkhc, Zpz_sc03573.1.g00010.1.am.mkhc, Zpz_sc01014.1.g00080.1.am.mk, Zpz_sc00633.1.g00370.1.am.mk
